1-deoxy-D-xylulose 5-phosphate biosynthesis in Daejeonella lutea

Class: Metabolic intermediate biosynthesis. Proteins placed by automatic annotation (unreviewed entries).

Sub-pathway: 1-deoxy-D-xylulose 5-phosphate from D-glyceraldehyde 3-phosphate and pyruvate
Step 1 of 1: 1-deoxy-D-xylulose-5-phosphate synthase (EC 2.2.1.7). Genes: dxs (SAMN05661099_2750, A0A1T5E6D9)
  D-glyceraldehyde 3-phosphate + pyruvate + H(+) = 1-deoxy-D-xylulose 5-phosphate + CO2 [RHEA:12605]
